Glycogen biosynthesis in Vibrio gazogenes DSM 21264 = NBRC 103151

Class: Glycan biosynthesis. Proteins placed by automatic annotation (unreviewed entries).

Member: glucose-1-phosphate adenylyltransferase (EC 2.7.7.27). Genes: glgC (SAMN02745781_01977, A0A1M5APF0), glgC (SAMN02745781_03442, A0A1M5FCF8)
  alpha-D-glucose 1-phosphate + ATP + H(+) = ADP-alpha-D-glucose + diphosphate [RHEA:12120]
Member: starch synthase (EC 2.4.1.21). Genes: glgA (SAMN02745781_01976, A0A1M5AQB8)
  [(1->4)-alpha-D-glucosyl](n) + ADP-alpha-D-glucose = [(1->4)-alpha-D-glucosyl](n+1) + ADP + H(+) [RHEA:18189]
Other members. Genes: glgB (SAMN02745781_00072, A0A1M4SHR3)
